One subsystem of KBase model GCF_000263195.1, a genome-scale metabolic model of Emticicia oligotrophica DSM 17448: 5 reactions and 6 genes.
The model file names no subsystems; reactions are grouped by the subsystem or pathway that their identifiers have in BiGG, VMH, KEGG or MetaCyc, so a group may be only a fragment of its pathway.

- O2 + L-Phenylalanine + Tetrahydrobiopterin -> H2O + L-Tyrosine + Dihydrobiopterin in the cytosol. L-Phenylalanine,tetrahydrobiopterin:oxygen oxidoreductase (4-hydroxylating) (EC 1.14.16.1), encoded by EMTOL_RS16545.
- L-Phenylalanine + H+ -> CO2 + Phenethylamine in the cytosol. L-phenylalanine carboxy-lyase (phenylethylamine-forming) (EC 4.1.1.28, 4.1.1.53), encoded by EMTOL_RS05615.
- NAD + 4 H+ + (3S)-3-Hydroxyadipyl-CoA <-> NADH + 3-Oxoadipyl-CoA in the cytosol. (S)-3-hydroxyacyl-CoA:NAD+ oxidoreductase (EC 1.1.1.157, 1.1.1.35), encoded by EMTOL_RS02030 and EMTOL_RS09160.
- 2-Oxoglutarate + L-Phenylalanine <-> L-Glutamate + Phenylpyruvate in the cytosol. L-Phenylalanine:2-oxoglutarate aminotransferase (EC 2.6.1.1, 2.6.1.5, 2.6.1.57), encoded by EMTOL_RS13495.
- O2 + Phenylpyruvate -> CO2 + 2-Hydroxyphenylacetate in the cytosol. Phenylpyruvate:oxygen oxidoreductase (hydroxylating,decarboxylating) (EC 1.13.11.27), encoded by EMTOL_RS16550.

Genes: EMTOL_RS16550, EMTOL_RS16545, EMTOL_RS05615, EMTOL_RS02030, EMTOL_RS09160, EMTOL_RS13495

Subsystem: Phenylalanine metabolism